Pathway: Base excision repair - Burkholderia glumae BGR1
KEGG pathway bgl03410
Organism: Burkholderia glumae BGR1 (Prokaryotes > Bacteria > Betaproteobacteria > Burkholderia)
Genes are placed on KEGG's reference pathway by orthology. The organism may not use every step.
Class: Genetic Information Processing > Replication and repair

[Genes]
  bglu_1g26690: Endonuclease III [K10773; EC 3.2.2.-, 4.2.99.18]
  bglu_1g04340: Uracil-DNA glycosylase [K03648; EC 3.2.2.27]
  bglu_1g31270: A/G-specific adenine glycosylase MutY [K03575; EC 3.2.2.31]
  bglu_1g31280: Formamidopyrimidine-DNA glycosylase [K10563; EC 3.2.2.23, 4.2.99.18]
  bglu_1g23610: DNA-3-methyladenine glycosylase [K01247; EC 3.2.2.21]
  bglu_1g34190: DNA-3-methyladenine glycosylase II [K01247; EC 3.2.2.21]
  bglu_1g01730: 3-methyladenine DNA glycosylase [K01246; EC 3.2.2.20]
  bglu_2g15340: DNA-3-methyladenine glycosylase I [K01246; EC 3.2.2.20]
  bglu_1g12470: phage SPO1 DNA polymerase-like protein [K21929; EC 3.2.2.27]
  bglu_1g16570: phage SPO1 DNA polymerase-like protein [K21929; EC 3.2.2.27]
  bglu_1g24960: Exodeoxyribonuclease III xth [K01142; EC 3.1.11.2]
  bglu_1g33890: Endonuclease/exonuclease/phosphatase family protein [K01142; EC 3.1.11.2]
  bglu_2g16010: DNA polymerase I [K02335; EC 2.7.7.7]
  bglu_1g24600: Putative single-stranded-DNA-specific exonuclease [K07462; EC 3.1.-.-]
  bglu_1g12650: DNA ligase, NAD-dependent [K01972; EC 6.5.1.2]
